# Chromatin organisation > nucleosome remodeling > SWR1 chromatin remodeling complex > component SWC2

Organism: Solanum tuberosum
Source: MapMan bin assignment (PLAZA 5.0)

Genes assigned to this bin (1):
- LOC102593669 (SWR1 complex subunit 2)

Identifier: 12.4.4.2
Parent bin: Chromatin organisation > nucleosome remodeling > SWR1 chromatin remodeling complex
